Organism: Mus musculus (translated from human by orthology)
Evidence: text mining, prediction, high-throughput screens or automatic expansion of pathway diagrams; not curated as such by hand

Text-mined or predicted regulation:
Transcription factors without a cited paper, each regulates transcription of [this gene product]: Cebpa, Ctcf, Esr1, Ets1, Foxa1, Gata3, Hnf4a, Stat1 [PAZAR, DoRothEA confidence D]; E2f4 [ARACNe-GTEx, PAZAR, DoRothEA confidence D]; Gabpa [ENCODE-proximal]

Target: Mrpl58
Identifier: Q8R035
Protein name: Large ribosomal subunit protein mL62